L-isoleucine biosynthesis in Pseudanabaena biceps PCC 7429

Class: Amino-acid biosynthesis. Proteins placed by automatic annotation (unreviewed entries).

Sub-pathway: 2-oxobutanoate from L-threonine
Step 1 of 1: threonine ammonia-lyase (EC 4.3.1.19). Genes: ilvA (Pse7429DRAFT_1062, L8N1S5)
  L-threonine = 2-oxobutanoate + NH4(+) [RHEA:22108]

Sub-pathway: 2-oxobutanoate from pyruvate
Step 1 of 3: (R)-citramalate synthase (EC 2.3.3.21). Genes: Pse7429DRAFT_2286 (L8MWM4)
  pyruvate + acetyl-CoA + H2O = (3R)-citramalate + CoA + H(+) [RHEA:19045]

Sub-pathway: L-isoleucine from 2-oxobutanoate
Step 1 of 4: acetolactate synthase (EC 2.2.1.6). Genes: Pse7429DRAFT_2423 (L8N0A8), Pse7429DRAFT_3059 (L8N0S1)
  2 pyruvate + H(+) = (2S)-2-acetolactate + CO2 [RHEA:25249]
Step 2 of 4: ketol-acid reductoisomerase (NADP(+)) (EC 1.1.1.86); ketol-acid reductoisomerase [NAD(P)(+)] (EC 1.1.1.383). Genes: ilvC (Pse7429DRAFT_0164, L8N306)
  (2R)-2,3-dihydroxy-3-methylbutanoate + NADP(+) = (2S)-2-acetolactate + NADPH + H(+) [RHEA:22068]
  (2R,3R)-2,3-dihydroxy-3-methylpentanoate + NADP(+) = (S)-2-ethyl-2-hydroxy-3-oxobutanoate + NADPH + H(+) [RHEA:13493]
Step 3 of 4: dihydroxy-acid dehydratase (EC 4.2.1.9). Genes: ilvD (Pse7429DRAFT_4481, L8MWH4)
  (2R)-2,3-dihydroxy-3-methylbutanoate = 3-methyl-2-oxobutanoate + H2O [RHEA:24809]
  (2R,3R)-2,3-dihydroxy-3-methylpentanoate = (S)-3-methyl-2-oxopentanoate + H2O [RHEA:27694]
Step 4 of 4: branched-chain-amino-acid transaminase (EC 2.6.1.42). Genes: ilvE (Pse7429DRAFT_1722, L8N0P4)
  L-leucine + 2-oxoglutarate = 4-methyl-2-oxopentanoate + L-glutamate [RHEA:18321]
  L-valine + 2-oxoglutarate = 3-methyl-2-oxobutanoate + L-glutamate [RHEA:24813]
  L-isoleucine + 2-oxoglutarate = (S)-3-methyl-2-oxopentanoate + L-glutamate [RHEA:24801]
